EMBL GEMs Pusillimonas noertemannii BS8: Nucleotides
Organism: Pusillimonas noertemannii BS8
3 reactions and 3 genes.
The model file names no subsystems; reactions are grouped by the subsystem or pathway that their identifiers have in BiGG, VMH, KEGG or MetaCyc, so a group may be only a fragment of its pathway.

1. Adenylate kinase
   CMP + CTP <=> 2 CDP  (cytosol)
   Genes: WP_026067787.1

2. Adenylate kinase
   CTP + DCMP <=> CDP + DCDP  (cytosol)
   Genes: WP_026067787.1

3. Sulfate adenylyltransferase, EC 2.7.7.4
   ATP + H+ + Sulfate => Adenosine 5'-phosphosulfate + Diphosphate  (cytosol)
   Genes: WP_017524938.1 and WP_017524939.1

Genes: WP_026067787.1, WP_017524938.1, WP_017524939.1